Glycolysis in Lapillicoccus jejuensis

Class: Carbohydrate degradation. Proteins placed by automatic annotation (unreviewed entries).

Sub-pathway: D-glyceraldehyde 3-phosphate and glycerone phosphate from D-glucose
Step 2 of 4: glucose-6-phosphate isomerase (EC 5.3.1.9). Genes: pgi (FB458_3238, A0A542E4A7)
  alpha-D-glucose 6-phosphate = beta-D-fructose 6-phosphate [RHEA:11816]
Step 3 of 4: diphosphate--fructose-6-phosphate 1-phosphotransferase (EC 2.7.1.90). Genes: pfp (FB458_2365, A0A542E1R0)
  beta-D-fructose 6-phosphate + diphosphate = beta-D-fructose 1,6-bisphosphate + phosphate + H(+) [RHEA:13613]
Step 4 of 4: fructose-bisphosphate aldolase (EC 4.1.2.13). Genes: FB458_1830 (A0A542E075)
  beta-D-fructose 1,6-bisphosphate = D-glyceraldehyde 3-phosphate + dihydroxyacetone phosphate [RHEA:14729]

Sub-pathway: D-glyceraldehyde 3-phosphate from glycerone phosphate
Step 1 of 1: triose-phosphate isomerase (EC 5.3.1.1). Genes: tpiA (FB458_3232, A0A542E437)
  D-glyceraldehyde 3-phosphate = dihydroxyacetone phosphate [RHEA:18585]

Sub-pathway: pyruvate from D-glyceraldehyde 3-phosphate
Step 2 of 5: phosphoglycerate kinase (EC 2.7.2.3). Genes: pgk (FB458_3231, A0A542E441)
  (2R)-3-phosphoglycerate + ATP = (2R)-3-phospho-glyceroyl phosphate + ADP [RHEA:14801]
Step 3 of 5: phosphoglycerate mutase (2,3-diphosphoglycerate-dependent) (EC 5.4.2.11); phosphoglycerate mutase (2,3-diphosphoglycerate-independent) (EC 5.4.2.12). Genes: gpmA (FB458_1963, A0A542E0M0)
  (2R)-2-phosphoglycerate = (2R)-3-phosphoglycerate [RHEA:15901]
Step 4 of 5: phosphopyruvate hydratase (EC 4.2.1.11). Genes: eno (FB458_2312, A0A542E1V8)
  (2R)-2-phosphoglycerate = phosphoenolpyruvate + H2O [RHEA:10164]
Step 5 of 5: pyruvate kinase (EC 2.7.1.40). Genes: FB458_3195 (A0A542E432)
  pyruvate + ATP = phosphoenolpyruvate + ADP + H(+) [RHEA:18157]

Not placed at a step:
Other members. Genes: FB458_1584 (A0A542DZY5)
